AGORA2 Lactobacillus salivarius GJ 24, a genome-scale metabolic model of Lactobacillus salivarius GJ 24: subsystems with one or two reactions
Reactions are grouped by the subsystem they have in other AGORA2 strains.

1. 4-oxalocrotonate tautomerase, EC 5.3.2.6
   2-Hydroxymuconate <=> 4-Oxalocrotonate  (cytoplasm)
   Genes: WP_003700404.1
Subsystem: Benzoate degradation

1. 2-Methylbenzyl alcohol: NAD+ Oxidoreductase
   2-Methylbenzyl alcohol + NAD+ <=> 2-Methylbenzaldehyde + H+ + NADH  (cytoplasm)
   Genes: WP_003708662.1
Subsystem: Xylene degradation

1. 3-Hydroxypropionyl-CoA hydro-lyase
   3-hydroxypropanoyl-CoA(4-) <=> H2O + acryloyl-CoA(4-)  (cytoplasm)
   Genes: WP_003708197.1
Subsystem: Carbon fixation pathways in prokaryotes

1. 4-Nitrophenyl phosphate phosphohydrolase, EC 3.1.3.1, 3.1.3.2, 3.1.3.41
   4-nitrophenyl phosphate(2-) + H2O => H+ + phosphate + 4-Hydroxynitrobenzene, p-Nitrophenol  (cytoplasm)
   Genes: WP_034997782.1 or WP_034998163.1 or LSGJ_RS03515 or WP_034998073.1
2. Acylamide aminohydrolase, EC 3.5.1.4
   Benzamide + H2O => benzoate + Ammonium  (cytoplasm)
   Genes: LSGJ_RS09050
Subsystem: Aminobenzoate degradation

1. beta-D-Galactosyl-1,4-beta-D-glucosylceramide galactohydrolase
   beta-D-Galactosyl-1,4-beta-D-glucosylceramide + H2O <=> D-Galactose + D-glucosyl-N-acylsphingosine  (cytoplasm)
   Genes: WP_003705753.1 or LSGJ_RS08185 or LSGJ_RS08555
2. beta-D-Galactosyl-1,4-beta-D-glucosylceramide galactohydrolase
   beta-D-Galactosyl-1,4-beta-D-glucosylceramide + H2O <=> beta D-Galactose + D-glucosyl-N-acylsphingosine  (cytoplasm)
   Genes: WP_003705753.1 or LSGJ_RS08555 or LSGJ_RS08185
Subsystem: Sphingolipid metabolism

1. biotin-carboxyl-carrier-protein:carbon-dioxide ligase (ADP-forming)
   Holocarboxylase (biotin covalent bound to Lys residue of apoC) + ATP + Bicarbonate => ADP + Carboxybiotin-carboxyl-carrier protein + H+ + phosphate  (cytoplasm)
   Genes: (LSGJ_RS07630 and unknown gene and LSGJ_RS07620 and LSGJ_RS08460) or WP_050809358.1
Subsystem: Biotin metabolism

1. biuret amidohydrolase
   Biuret + H2O <=> Allophanate + Ammonium  (cytoplasm)
   Genes: LSGJ_RS06315 or WP_003706078.1 or LSGJ_RS08245 or WP_003705736.1
2. Biuret amidohydrolase
   Biuret + H2O + H+ <=> CO2 + Ammonium + Urea  (cytoplasm)
   Genes: WP_003705736.1 or LSGJ_RS08245 or WP_003706078.1 or LSGJ_RS06315
Subsystem: Atrazine degradation

1. (3S)-citryl-CoA oxaloacetate-lyase (acetyl-CoA-forming)
   (3S)-Citryl-CoA <=> Acetyl-CoA + H+ + Oxaloacetate  (cytoplasm)
   Genes: WP_003707868.1
2. methyloxaloacetate carboxy-lyase (2-oxobutanoate-forming)
   2-Oxobutanoate + CO2 <=> H+ + Methyloxaloacetate  (cytoplasm)
   Genes: LSGJ_RS06135 or WP_003706135.1
Subsystem: C5-branched dibasic acid metabolism

1. 3alpha,7alpha,24-trihydroxy-5beta-cholestanoyl-CoA oxidoreductase (NAD)
   25(S)-trihydroxycoprostanoyl-CoA + NAD+ <=> 3a,7a-Dihydroxy-5b-24-oxocholestanoyl-CoA + H+ + NADH  (cytoplasm)
   Genes: LSGJ_RS00625
Subsystem: Steroid metabolism

1. 2,3-Dimethylmalate pyruvate-lyase
   2,3-Dimethylmalate <=> Propionate + Pyruvate  (cytoplasm)
   Genes: menB
Subsystem: Nicotine degradation

1. alpha,beta-Dihydroxyethyl-TPP:formaldehyde glycolaldehydetransferase
   alpha,beta-Dihydroxyethyl-ThDP + formaldehyde <=> glycerone + H+ + Thiamine diphosphate  (cytoplasm)
   Genes: WP_003707072.1
2. D-Xylulose-5-phosphate:formaldehyde glycolaldehydetransferase
   formaldehyde + D-xylulose 5-phosphate(2-) <=> glycerone + Glyceraldehyde 3-phosphate  (cytoplasm)
   Genes: WP_003707072.1
Subsystem: Methane metabolism

1. B-galactosidase (Lactulose)
   H2O + Lactulose => D-Fructose + D-Galactose  (cytoplasm)
   Genes: 1041521.3.1577_12.peg
Subsystem: Heparan sulfate degradation

1. galactarate dehydratase, EC 4.2.1.42
   D-Galactarate => 5-Dehydro-4-deoxy-D-glucarate + H2O  (cytoplasm)
   Genes: LSGJ_RS02195 or WP_004564079.1
2. L-Gulono-1,4-lactone lactonohydrolase
   L-gulono-1,4-lactone + H2O <=> L-gulonate + H+  (cytoplasm)
   Genes: pth
Subsystem: Ascorbate and aldarate metabolism

1. glutamyl-tRNA reductase, EC 1.2.1.70
   L-Glutamyl-tRNA(Glu) + H+ + NADPH => L-Glutamate 1-semialdehyde + NADP+ + tRNA (Glu)  (cytoplasm)
2. Glutamyl-tRNA synthetase, EC 6.1.1.17
   ATP + L-glutamate + tRNA (Glu) => AMP + L-Glutamyl-tRNA(Glu) + Diphosphate  (cytoplasm)
   Genes: LSGJ_RS03920
Subsystem: tRNA Charging

1. Beta-Galactosidase, EC 3.2.1.23
   gibberellin A1(1-) + H2O => GA2 + D-Galactose  (cytoplasm)
   Genes: LSGJ_RS08185 or LSGJ_RS08555 or WP_003705753.1
Subsystem: Glycosphingolipid metabolism

1. Propanoyl Coenzyme A C-Acyltransferase cytosolic
   3a,7a-Dihydroxy-5b-24-oxocholestanoyl-CoA + CoA => chenodeoxycholoyl coenzyme a + Propanoyl-CoA  (cytoplasm)
   Genes: LSGJ_RS03585
2. Alcohol Dehydrogenase Bile Acid Biosynthesis
   NAD+ + 5beta-cholestane-3alpha,7alpha,26-triol <=> H+ + NADH + 3alpha,7alpha-dihydroxy-5beta-cholestan-26-al  (cytoplasm)
   Genes: LSGJ_RS09245 or LSGJ_RS01570 or LSGJ_RS08865
Subsystem: Bile acid synthesis

1. Cystathionine Gamma-Lyase, EC 4.4.1.1
   H2O + selenomethionine <=> 2-Oxobutanoate + Methaneselenol + Ammonium  (cytoplasm)
   Genes: 1041521.3.229.peg
2. Se-Adenosylselenohomocysteine Hydrolase, EC 3.3.1.1
   H2O + Se-Adenosylselenohomocysteine => Adenosine + Selenohomocysteine  (cytoplasm)
   Genes: WP_004564136.1
Subsystem: Selenoamino acid metabolism

1. isochorismatase, EC 3.3.2.1
   H2O + Isochorismate => 2,3-Dihydro-2,3-dihydroxybenzoate + Pyruvate  (cytoplasm)
   Genes: WP_004564136.1
Subsystem: Biosynthesis of siderophore group nonribosomal peptides

1. [Protein]-L-serine epimerase
   Protein serine <=> [Protein]-D-serine  (cytoplasm)
   Genes: LSGJ_RS05775 or murI
2. ATP:protein-L-histidine N(pi)-phosphotransferase
   ATP + Protein histidine => ADP + H+ + Protein N-pros-phosphohistidine  (cytoplasm)
   Genes: WP_004564267.1 or LSGJ_RS03510 or PTA89_RS05715 or LSGJ_RS04505
Subsystem: Histone phosphorylation

1. cis-2-Methyl-5-isopropylhexa-2,5-dienal dehydrogenase
   cis-2-Methyl-5-isopropylhexa-2,5-dienal + H2O + NAD+ <=> cis-2-Methyl-5-isopropylhexa-2,5-dienoic acid + 2 H+ + NADH  (cytoplasm)
   Genes: LSGJ_RS08530 or WP_003708420.1
2. trans-2-Methyl-5-isopropylhexa-2,5-dienal dehydrogenase
   H2O + NAD+ + trans-2-Methyl-5-isopropylhexa-2,5-dienal <=> 2 H+ + NADH + trans-2-Methyl-5-isopropylhexa-2,5-dienoic acid  (cytoplasm)
   Genes: WP_003708420.1 or LSGJ_RS08530
Subsystem: Limonene and pinene degradation

1. N-Methyl-2-oxoglutaramate methylamidohydrolase
   H2O + N-Methyl-2-oxoglutaramate <=> 2-Oxoglutarate + methylammonium  (cytoplasm)
   Genes: WP_003708784.1
Subsystem: Primary amine metabolism

1. Oxaloacetate Decarboxylase, EC 1.1.1.38, 1.1.1.40, 4.1.1.-, 4.1.1.3
   H+ + Oxaloacetate => CO2 + Pyruvate  (cytoplasm)
   Genes: WP_003706135.1 or LSGJ_RS06135
2. ATP:(R)-Glycerate 3-Phosphotransferase Ec:2.7.1.31
   ATP + D-glycerate => 3-Phospho-D-glycerate + ADP + H+  (cytoplasm)
   Genes: WP_034997613.1 or LSGJ_RS01605 or PTA89_RS08445 or LSGJ_RS01780
Subsystem: Unassigned

1. (Z)-phenylacetaldehyde-oxime hydro-lyase
   (Z)-Phenylacetaldehyde oxime <=> Benzyl cyanide + H2O  (cytoplasm)
   Genes: WP_003708341.1 or LSGJ_RS08270
Subsystem: Cyanoamino acid metabolism

1. Inorganic Diphosphatase, EC 3.6.1.1
   H2O + Diphosphate => H+ + 2 phosphate  (cytoplasm)
   Genes: LSGJ_RS05790 or WP_003707843.1
Subsystem: Oxidative phosphorylation

1. RE1944, EC 2.3.1.65
   ATP + Lipoate <=> lipoyl-AMP(1-) + Diphosphate  (cytoplasm)
   Genes: LSGJ_RS00515
Subsystem: Lipoate metabolism

1. hydrogen peroxide reductase (thioredoxin), EC 1.11.1.7
   Hydrogen peroxide + Reduced thioredoxin => 2 H2O + Oxidized thioredoxin  (cytoplasm)
   Genes: LSGJ_RS04560 or LSGJ_RS02665
Subsystem: ROS detoxification

1. ATP:Pantothenate 4-Phosphotransferase, EC 2.7.1.33
   N-[(R)-pantothenoyl]-L-cysteinate + ATP <=> N-((R)-4-Phosphopantothenoyl)-L-cysteine + ADP + H+  (cytoplasm)
   Genes: LSGJ_RS02335
Subsystem: CoA catabolism